Purine nucleoside salvage in Novipirellula galeiformis

Class: Purine metabolism. Proteins placed by automatic annotation (unreviewed entries).

Other members. Genes: punA_2 (Pla52o_50790, A0A5C6BZ09), punA_1 (Pla52o_50780, A0A5C6C093)
